Polypeptide chain elongation in Aliarcobacter vitoriensis

Class: Protein biosynthesis. Proteins placed by automatic annotation (unreviewed entries).

Other members. Genes: efp (CRU91_06875, A0A366MU19)
